EMBL GEMs Holophaga foetida DSM 6591: Cofactor and Prosthetic Group Biosynthesis
Organism: Holophaga foetida DSM 6591
121 reactions and 112 genes.
The model file names no subsystems; reactions are grouped by the subsystem or pathway that their identifiers have in BiGG, VMH, KEGG or MetaCyc, so a group may be only a fragment of its pathway.

1. 4-amino-4-deoxychorismate synthase, EC 2.6.1.85
   Chorismate + L-Glutamine → 4-amino-4-deoxychorismate + L-Glutamate  (cytosol)
   Genes: WP_005038220.1 or (WP_005033542.1 and WP_005038222.1)

2. 4-aminobenzoate synthase, EC 4.1.3.38
   4-amino-4-deoxychorismate → 4-Aminobenzoate + H+ + Pyruvate  (cytosol)
   Genes: WP_005038220.1 or WP_084053312.1

3. Dihydropteroate synthase, EC 2.5.1.15
   4-Aminobenzoate + 6-hydroxymethyl-dihydropterin pyrophosphate → Dihydropteroate + Diphosphate  (cytosol)

4. Dihydrofolate synthase, EC 6.3.2.17
   ATP + Dihydropteroate + L-Glutamate → ADP + 7,8-Dihydrofolate + H+ + Phosphate  (cytosol)
   Genes: WP_005036075.1

5. Dihydrofolate reductase, EC 1.5.1.3
   7,8-Dihydrofolate + H+ + NADPH ⇌ NADP+ + 5,6,7,8-Tetrahydrofolate  (cytosol)
   Genes: WP_005037850.1

6. 1-deoxy-D-xylulose 5-phosphate synthase, EC 2.2.1.7
   Glyceraldehyde 3-phosphate + H+ + Pyruvate → CO2 + 1-deoxy-D-xylulose 5-phosphate  (cytosol)
   Genes: WP_043486886.1

7. 1-deoxy-D-xylulose reductoisomerase, EC 1.1.1.267
   1-deoxy-D-xylulose 5-phosphate + H+ + NADPH → 2-C-methyl-D-erythritol 4-phosphate + NADP+  (cytosol)
   Genes: WP_005035793.1

8. 2-C-methyl-D-erythritol 4-phosphate cytidylyltransferase, EC 2.7.7.60
   2-C-methyl-D-erythritol 4-phosphate + CTP + H+ → 4-(cytidine 5'-diphospho)-2-C-methyl-D-erythritol + Diphosphate  (cytosol)
   Genes: WP_005033820.1

9. 4-(cytidine 5'-diphospho)-2-C-methyl-D-erythritol kinase, EC 2.7.1.148
   4-(cytidine 5'-diphospho)-2-C-methyl-D-erythritol + ATP → 2-phospho-4-(cytidine 5'-diphospho)-2-C-methyl-D-erythritol + ADP + H+  (cytosol)
   Genes: WP_005032578.1

10. 2-C-methyl-D-erythritol 2,4-cyclodiphosphate synthase, EC 4.6.1.12
   2-phospho-4-(cytidine 5'-diphospho)-2-C-methyl-D-erythritol → 2-C-methyl-D-erythritol 2,4-cyclodiphosphate + CMP  (cytosol)
   Genes: WP_005037205.1

11. Pyridoxine 5'-phosphate synthase
   1-deoxy-D-xylulose 5-phosphate + NAD+ + O-Phospho-4-hydroxy-L-threonine → CO2 + H+ + 2 H2O + NADH + Pyridoxine 5'-phosphate + Phosphate  (cytosol)
   Genes: WP_084053742.1 or (WP_005033871.1 and WP_084053742.1)

12. Pyridoxine 5'-phosphate oxidase (anaerboic
   NAD+ + Pyridoxine 5'-phosphate → H+ + NADH + Pyridoxal 5'-phosphate  (cytosol)

13. Thiazole phosphate synthesis
   ATP + L-Cysteine + 1-deoxy-D-xylulose 5-phosphate + L-Tyrosine → 4-Methyl-5-(2-phosphoethyl)-thiazole + L-Alanine + AMP + CO2 + H+ + H2O + Diphosphate + 4-Hydroxy-benzyl alcohol  (cytosol)
   Genes: WP_005035410.1 or WP_043486777.1

14. Thiamine-phosphate diphosphorylase, EC 2.5.1.3
   2-Methyl-4-amino-5-hydroxymethylpyrimidine diphosphate + 4-Methyl-5-(2-phosphoethyl)-thiazole + H+ → Diphosphate + Thiamin monophosphate  (cytosol)
   Genes: WP_005031820.1 or WP_005037809.1

15. Thiamine-phosphate kinase, EC 2.7.4.16
   ATP + Thiamin monophosphate → ADP + Thiamine diphosphate  (cytosol)
   Genes: WP_005034034.1

16. Thiamin pyrophosphatase, EC 3.6.1.15
   H2O + Thiamine diphosphate → H+ + Phosphate + Thiamin monophosphate  (cytosol)
   Genes: WP_005035641.1

17. Thiazole phosphate synthesis
   ATP + Dehydroglycine + 1-deoxy-D-xylulose 5-phosphate + H+ + IscS with bound sulfur + NADPH → 4-Methyl-5-(2-phosphoethyl)-thiazole + AMP + CO2 + 2 H2O + IscS sulfur acceptor protein + NADP+ + Diphosphate  (cytosol)
   Genes: (WP_005032313.1 and WP_005034199.1 and WP_005036228.1 and WP_005037809.1) or (WP_005032313.1 and WP_005036228.1 and WP_005037046.1 and WP_005037809.1)

18. ISC Cysteine desulfuration
   L-Cysteine + IscS sulfur acceptor protein → L-Alanine + IscS with bound sulfur  (cytosol)
   Genes: WP_005034199.1 or WP_005037046.1

19. ISC [2Fe-2S] regeneration
   [2Fe-1S] desulfurated iron-sulfur cluster + IscS with bound sulfur + IscU scaffold protein → 4 H+ + IscS sulfur acceptor protein + IscU with bound [2Fe-2S] cluster  (cytosol)
   Genes: (WP_005034199.1 and WP_084053375.1) or (WP_005037046.1 and WP_084053375.1)

20. ISC [2Fe-2S] Synthesis II
   FADH2 + 2 Fe2+ + 2 IscS with bound sulfur + IscU with bound [2Fe-2S] cluster → FAD + 6 H+ + 2 IscS sulfur acceptor protein + IscU with two bound [2Fe-2S] clusters  (cytosol)
   Genes: (WP_005034199.1 and WP_084053375.1) or (WP_005037046.1 and WP_084053375.1)

21. ISC [4Fe-4S] Reduction
   FADH2 + 2 H+ + IscU with two bound [2Fe-2S] clusters → FAD + IscU with bound [4Fe-4S] cluster  (cytosol)
   Genes: WP_005036457.1 or (WP_005034199.1 and WP_084053375.1) or (WP_005037046.1 and WP_084053375.1)

22. ISC [4Fe-4S] Transfer
   4 H+ + IscU with bound [4Fe-4S] cluster → [4Fe-4S] iron-sulfur cluster + IscU scaffold protein  (cytosol)
   Genes: (WP_005034199.1 and WP_084053375.1) or (WP_005037046.1 and WP_084053375.1)

23. Iron-sulfur cluster damage (peroxide, spontaneous)
   2 [4Fe-4S] iron-sulfur cluster + 2 H+ + Hydrogen peroxide → 2 [3Fe-4S] damaged iron-sulfur cluster + 2 Fe3+ + 2 H2O  (cytosol)
   Genes: none (spontaneous)

24. Iron-sulfur cluster repair
   [3Fe-4S] damaged iron-sulfur cluster + Fe2+ → [4Fe-4S] iron-sulfur cluster  (cytosol)
   Genes: WP_084053700.1

25. Lipoate synthase
   [4Fe-4S] iron-sulfur cluster + 2 S-Adenosyl-L-methionine + H+ + NAD+ + Octanoate (protein bound) → [2Fe-2S] iron-sulfur cluster + 2 5'-Deoxyadenosine + 2 Fe2+ + Lipoate (protein bound) + 2 L-Methionine + NADH  (cytosol)
   Genes: WP_005035865.1

26. Biotin synthase
   [2Fe-2S] iron-sulfur cluster + S-Adenosyl-L-methionine + Dethiobiotin → [2Fe-1S] desulfurated iron-sulfur cluster + Biotin + 5'-Deoxyadenosine + H+ + L-Methionine  (cytosol)
   Genes: WP_005032101.1

27. Biotin synthase, EC 2.8.1.6
   Dethiobiotin + 2 Sulfur ⇌ Biotin + Hydrogen sulfide  (cytosol)
   Genes: WP_005035374.1

28. 5'-deoxyadenosine nuclosidase
   5'-Deoxyadenosine + H2O → 5'-deoxyribose + Adenine  (cytosol)

29. Ferrochelatase, EC 4.99.1.1
   Fe2+ + Protoporphyrin → 2 H+ + Protoheme  (cytosol)
   Genes: WP_005034408.1

30. Heme O synthase, EC 2.5.1.-
   Farnesyl diphosphate + H2O + Protoheme → Heme O + Diphosphate  (cytosol)
   Genes: WP_052572456.1

31. Sirohydrochlorin ferrochelatase, EC 4.99.1.4
   Fe2+ + Sirohydrochlorin → 3 H+ + Siroheme  (cytosol)
   Genes: WP_084053757.1

32. ISC [2Fe-2S] Transfer
   4 H+ + IscU with bound [2Fe-2S] cluster → [2Fe-2S] iron-sulfur cluster + IscU scaffold protein  (cytosol)
   Genes: (WP_005034199.1 and WP_084053375.1) or (WP_005037046.1 and WP_084053375.1)

33. MoaD sulfuration (nadh, assumed)
   IscS with bound sulfur + MoaD Protein with bound AMP + NADH → AMP + IscS sulfur acceptor protein + MoaD Protein with thiocarboxylate + NAD+  (cytosol)
   Genes: (WP_005034199.1 and WP_005036840.1) or (WP_005036840.1 and WP_005037046.1)

34. Molybdopterin synthase
   Cyclic pyranopterin monophosphate + Cu2+ + 2 MoaD Protein with thiocarboxylate → 5 H+ + 2 MoaD Protein with carboxylate + Molybdopterin  (cytosol)
   Genes: WP_005033795.1 and WP_005033897.1

35. Molybdopterin synthase sulfurylase
   ATP + H+ + MoaD Protein with carboxylate → MoaD Protein with bound AMP + Diphosphate  (cytosol)
   Genes: WP_005036842.1

36. Molybdopterin adenylyltransferase, EC 2.7.7.75
   ATP + H+ + Molybdopterin → Adenylated molybdopterin + Diphosphate  (cytosol)
   Genes: WP_005033161.1

37. Bis-molybdenum cofactor synthase
   Molybdenum cofactor + Adenylated molybdopterin → AMP + Bis-molybdenum cofactor + Cu2+  (cytosol)
   Genes: WP_005031376.1 or WP_005036852.1

38. Bis-molybdopterin guanine dinucleotide synthase (single GDP)
   Bis-molybdenum cofactor + GTP + H+ → Bis-molybdopterin mono-guanine dinucleotide + Diphosphate  (cytosol)
   Genes: WP_005037607.1

39. Bis-molybdopterin guanine dinucleotide synthase
   Bis-molybdopterin mono-guanine dinucleotide + GTP + H+ → Bis-molybdopterin guanine dinucleotide + Diphosphate  (cytosol)
   Genes: WP_005037607.1

40. Molybdenum cofactor synthase
   2 H+ + Molybdate + Adenylated molybdopterin → AMP + Cu2+ + H2O + Molybdenum cofactor  (cytosol)
   Genes: WP_005031376.1 or WP_005036852.1

41. Glutamyl-tRNA synthetase, EC 6.1.1.24
   ATP + L-Glutamate + TRNA (Glu) → AMP + L-Glutamyl-tRNA(Glu) + Diphosphate  (cytosol)
   Genes: WP_005037679.1 or WP_052572633.1

42. Glutamyl-tRNA reductase, EC 1.2.1.70
   L-Glutamyl-tRNA(Glu) + H+ + NADPH → L-Glutamate 1-semialdehyde + NADP+ + TRNA (Glu)  (cytosol)
   Genes: WP_005034445.1

43. Glutamate-1-semialdehyde aminotransferase, EC 5.4.3.8
   L-Glutamate 1-semialdehyde ⇌ 5-Amino-4-oxopentanoate  (cytosol)
   Genes: WP_005034436.1

44. Porphobilinogen synthase, EC 4.2.1.24
   2 5-Amino-4-oxopentanoate → H+ + 2 H2O + Porphobilinogen  (cytosol)
   Genes: WP_005034437.1

45. Hydroxymethylbilane synthase, EC 4.3.1.8
   H2O + 4 Porphobilinogen → Hydroxymethylbilane + 4 Ammonium  (cytosol)
   Genes: WP_005034443.1

46. Uroporphyrinogen-III synthase, EC 4.2.1.75
   Hydroxymethylbilane → H2O + Uroporphyrinogen III  (cytosol)

47. Uroporphyrinogen methyltransferase, EC 2.1.1.107
   2 S-Adenosyl-L-methionine + Uroporphyrinogen III → 2 S-Adenosyl-L-homocysteine + Dihydrosirohydrochlorin + H+  (cytosol)
   Genes: WP_084053757.1

48. Sirohydrochlorin dehydrogenase (NAD), EC 1.3.1.76
   Dihydrosirohydrochlorin + NAD+ → H+ + NADH + Sirohydrochlorin  (cytosol)
   Genes: WP_084053757.1

49. Uroporphyrinogen decarboxylase (uroporphyrinogen III), EC 4.1.1.37
   4 H+ + Uroporphyrinogen III → 4 CO2 + Coproporphyrinogen III  (cytosol)
   Genes: WP_005034431.1

50. Coproporphyrinogen oxidase (O2 required), EC 1.3.3.3
   Coproporphyrinogen III + 2 H+ + O2 → 2 CO2 + 2 H2O + Protoporphyrinogen IX  (cytosol)
   Genes: WP_005035945.1

51. Protoporphyrinogen oxidase (aerobic), EC 1.3.3.4
   1.5 O2 + Protoporphyrinogen IX → 3 H2O + Protoporphyrin  (cytosol)
   Genes: WP_005033706.1

52. Oxygen Independent coproporphyrinogen-III oxidase, EC 1.3.99.22
   2 S-Adenosyl-L-methionine + Coproporphyrinogen III → 2 CO2 + 2 5'-Deoxyadenosine + 2 L-Methionine + Protoporphyrinogen IX  (cytosol)
   Genes: WP_005034428.1

53. O-Phospho-4-hydroxy-L-threonine:2-oxoglutarate aminotransferase, EC 2.6.1.52
   L-Glutamate + 2-Oxo-3-hydroxy-4-phosphobutanoate ⇌ 2-Oxoglutarate + O-Phospho-4-hydroxy-L-threonine  (cytosol)
   Genes: WP_005035714.1

54. 4-Hydroxy-L-threonine synthase, EC 4.2.3.1
   H2O + O-Phospho-4-hydroxy-L-threonine → 4-Hydroxy-L-threonine + Phosphate  (cytosol)
   Genes: WP_005037187.1

55. 4-Hydroxy-L-threonine kinase, EC 2.7.1
   4-Hydroxy-L-threonine + ATP → ADP + H+ + O-Phospho-4-hydroxy-L-threonine  (cytosol)
   Genes: WP_084053336.1

56. 4-amino-2-methyl-5-phosphomethylpyrimidine synthetase
   5-amino-1-(5-phospho-D-ribosyl)imidazole + H2O → 4-Amino-2-methyl-5-phosphomethylpyrimidine + 2 Formate + 4 H+  (cytosol)
   Genes: WP_005031960.1

57. Phosphomethylpyrimidine kinase, EC 2.7.4.7
   4-Amino-2-methyl-5-phosphomethylpyrimidine + ATP → 2-Methyl-4-amino-5-hydroxymethylpyrimidine diphosphate + ADP  (cytosol)
   Genes: WP_005037876.1

58. 2-Methyl-4-amino-5-hydroxymethylpyrimidine diphosphatase
   2-Methyl-4-amino-5-hydroxymethylpyrimidine diphosphate + H2O → 4-Amino-2-methyl-5-phosphomethylpyrimidine + H+ + Phosphate  (cytosol)
   Genes: WP_005035641.1

59. 4-amino-2-methyl-5-phosphomethylpyrimidine synthetase
   5-amino-1-(5-phospho-D-ribosyl)imidazole + H2O + NAD+ → 4-Amino-2-methyl-5-phosphomethylpyrimidine + 2 Formate + 3 H+ + NADH  (cytosol)
   Genes: WP_005031960.1

60. Aspartate 1-decarboxylase, EC 4.1.1.15
   L-Aspartate + H+ → Beta-Alanine + CO2  (cytosol)
   Genes: WP_005036091.1

61. Pantothenate synthase, EC 6.3.2.1
   Beta-Alanine + ATP + (R)-Pantoate → AMP + H+ + (R)-Pantothenate + Diphosphate  (cytosol)
   Genes: WP_005036055.1 or WP_043486566.1

62. Pantothenate kinase, EC 2.7.1.33
   ATP + (R)-Pantothenate → D-4'-Phosphopantothenate + ADP + H+  (cytosol)
   Genes: WP_005031659.1

63. Phosphopantothenate-cysteine ligase, EC 6.3.2.5
   D-4'-Phosphopantothenate + CTP + L-Cysteine → N-((R)-4-Phosphopantothenoyl)-L-cysteine + CMP + H+ + Diphosphate  (cytosol)
   Genes: WP_005032132.1

64. Phosphopantothenoylcysteine decarboxylase, EC 4.1.1.36
   N-((R)-4-Phosphopantothenoyl)-L-cysteine + H+ → CO2 + Pantetheine 4'-phosphate  (cytosol)
   Genes: WP_005032132.1

65. Pantetheine-phosphate adenylyltransferase, EC 2.7.7.3
   ATP + H+ + Pantetheine 4'-phosphate → Dephospho-CoA + Diphosphate  (cytosol)
   Genes: WP_005036422.1

66. Dephospho-CoA kinase, EC 2.7.1.24
   ATP + Dephospho-CoA → ADP + CoA + H+  (cytosol)
   Genes: WP_005032344.1

67. L-aspartate oxidase
   L-Aspartate + Ubiquinone-8 → H+ + Iminoaspartate + Ubiquinol-8  (cytosol)
   Genes: WP_005032133.1 or WP_005035022.1 or WP_005036825.1

68. Quinolinate synthase, EC 2.5.1.72
   Dihydroxyacetone phosphate + Iminoaspartate → 2 H2O + Phosphate + Quinolinate  (cytosol)
   Genes: WP_005038388.1

69. Nicotinate-nucleotide diphosphorylase (carboxylating), EC 2.4.2.19
   2 H+ + 5-Phospho-alpha-D-ribose 1-diphosphate + Quinolinate → CO2 + Nicotinate D-ribonucleotide + Diphosphate  (cytosol)
   Genes: WP_005032703.1

70. L-aspartate oxidase
   L-Aspartate + Menaquinone 8 → H+ + Iminoaspartate + Menaquinol 8  (cytosol)
   Genes: WP_005032133.1 or WP_005035022.1 or WP_005036825.1

71. L-aspartate oxidase, EC 1.5.99
   L-Aspartate + Fumarate → H+ + Iminoaspartate + Succinate  (cytosol)
   Genes: WP_005032133.1 or WP_005035022.1 or WP_005036825.1

72. L-aspartate oxidase, EC 1.4.3.16
   L-Aspartate + O2 → H+ + Hydrogen peroxide + Iminoaspartate  (cytosol)
   Genes: WP_005032133.1 or WP_005035022.1 or WP_005036825.1

73. Biotin synthase (ala-L producing)
   L-Cysteine + Dethiobiotin → L-Alanine + Biotin + 2 H+  (cytosol)
   Genes: WP_005032101.1

74. Biotin synthase, EC 2.8.1.6
   S-Adenosyl-L-methionine + Dethiobiotin + Sulfur → Biotin + 5'-Deoxyadenosine + H+ + L-Methionine  (cytosol)
   Genes: WP_005032101.1

75. Chorismate pyruvate lyase, EC 4.1.3.40
   Chorismate → 4-Hydroxybenzoate + Pyruvate  (cytosol)
   Genes: WP_052572522.1

76. Hydroxybenzoate octaprenyltransferase, EC 2.5.1.39
   4-Hydroxybenzoate + All-trans-Octaprenyl diphosphate → 3-Octaprenyl-4-hydroxybenzoate + Diphosphate  (cytosol)

77. Octaprenyl-hydroxybenzoate decarboxylase, EC 4.1.1.98
   3-Octaprenyl-4-hydroxybenzoate + H+ → 2-Octaprenylphenol + CO2  (cytosol)
   Genes: WP_005031289.1 or WP_005037888.1 or (WP_005031289.1 and WP_005037888.1)

78. 2-Octaprenylphenol hydroxylase
   2-Octaprenylphenol + 0.5 O2 → 2-Octaprenyl-6-hydroxyphenol  (cytosol)
   Genes: WP_005033070.1

79. Cyclic pyranopterin monophosphate synthase, EC 4.1.99.18
   GTP + H2O → Cyclic pyranopterin monophosphate + Diphosphate  (cytosol)
   Genes: WP_005033029.1 and WP_005035823.1

80. 3,4-Dihydroxy-2-butanone-4-phosphate synthase, EC 4.1.99.12
   D-Ribulose 5-phosphate → 3,4-dihydroxy-2-butanone 4-phosphate + Formate + H+  (cytosol)
   Genes: WP_005035495.1 or WP_005037859.1 or WP_052572508.1

81. Riboflavin synthase, EC 2.5.1.78
   4-(1-D-Ribitylamino)-5-aminouracil + 3,4-dihydroxy-2-butanone 4-phosphate → 6,7-Dimethyl-8-(1-D-ribityl)lumazine + 2 H2O + Phosphate  (cytosol)
   Genes: WP_005035313.1 or (WP_005035313.1 and WP_084053553.1)

82. Riboflavin synthase, EC 2.5.1.9
   2 6,7-Dimethyl-8-(1-D-ribityl)lumazine → 4-(1-D-Ribitylamino)-5-aminouracil + Riboflavin  (cytosol)
   Genes: WP_005035313.1 or WP_084053553.1 or (WP_005035313.1 and WP_084053553.1)

83. Riboflavin kinase, EC 2.7.1.26
   ATP + Riboflavin → ADP + FMN + H+  (cytosol)
   Genes: WP_005037913.1

84. FMN adenylyltransferase, EC 2.7.7.2
   ATP + FMN + H+ → FAD + Diphosphate  (cytosol)
   Genes: WP_005037913.1

85. FMN reductase, EC 1.5.1.42
   FMN + H+ + NADH → Reduced FMN + NAD+  (cytosol)
   Genes: WP_005037690.1

86. 1-hydroxy-2-methyl-2-(E)-butenyl 4-diphosphate reductase (dmpp), EC 1.17.1.2
   H+ + 1-hydroxy-2-methyl-2-(E)-butenyl 4-diphosphate + NADH → Dimethylallyl diphosphate + H2O + NAD+  (cytosol)
   Genes: WP_005033932.1 or WP_005035355.1

87. Dimethylallyltranstransferase, EC 2.5.1.1
   Dimethylallyl diphosphate + Isopentenyl diphosphate → Geranyl diphosphate + Diphosphate  (cytosol)
   Genes: WP_005032359.1 or WP_005036318.1

88. Geranyltranstransferase, EC 2.5.1.10
   Geranyl diphosphate + Isopentenyl diphosphate → Farnesyl diphosphate + Diphosphate  (cytosol)
   Genes: WP_005032359.1 or WP_005036318.1

89. Octaprenyl pyrophosphate synthase, EC 2.5.1.90
   Farnesyl diphosphate + 5 Isopentenyl diphosphate → All-trans-Octaprenyl diphosphate + 5 Diphosphate  (cytosol)
   Genes: WP_005032359.1

90. 1,4-dihydroxy-2-naphthoate octaprenyltransferase, EC 2.5.1.74
   1,4-Dihydroxy-2-naphthoate + H+ + All-trans-Octaprenyl diphosphate → 2-Demethylmenaquinol 8 + CO2 + Diphosphate  (cytosol)
   Genes: WP_005033943.1 and WP_005037194.1

91. S-adenosylmethione:2-demthylmenaquinole methyltransferase (menaquinone 8), EC 2.1.1.163
   2-Demethylmenaquinol 8 + S-Adenosyl-L-methionine → S-Adenosyl-L-homocysteine + H+ + Menaquinol 8  (cytosol)
   Genes: WP_005035901.1 or WP_005036678.1

92. Undecaprenyl diphosphate synthase, EC 2.5.1, 2.5.1.31, 2.5.1.
   Farnesyl diphosphate + 8 Isopentenyl diphosphate → 8 Diphosphate + Undecaprenyl diphosphate  (cytosol)
   Genes: WP_043485823.1

93. Erythrose 4-phosphate dehydrogenase, EC 1.2.1.72
   D-Erythrose 4-phosphate + H2O + NAD+ ⇌ 4-Phospho-D-erythronate + 2 H+ + NADH  (cytosol)
   Genes: WP_005033611.1

94. Erythronate 4-phosphate (4per) dehydrogenase, EC 1.1.1.290
   4-Phospho-D-erythronate + NAD+ ⇌ H+ + NADH + 2-Oxo-3-hydroxy-4-phosphobutanoate  (cytosol)

95. GDP diphosphokinase, EC 2.7.6.5
   ATP + GDP → AMP + H+ + Guanosine 3',5'-bis(diphosphate)  (cytosol)
   Genes: WP_005032427.1 or WP_005034384.1

96. Guanosine-3',5'-bis(diphosphate) 3'-diphosphatase, EC 3.1.7.2
   H2O + Guanosine 3',5'-bis(diphosphate) → GDP + Diphosphate  (cytosol)
   Genes: WP_005032427.1 or WP_005033854.1

97. Glutathione oxidoreductase, EC 1.8.1.7
   Oxidized glutathione + H+ + NADPH ⇌ 2 Reduced glutathione + NADP+  (cytosol)

98. Glutathione hydralase (periplasmic), EC 3.4.19, 3.4.19.13
   Reduced glutathione + H2O → Cys-Gly + L-Glutamate  (periplasm)
   Genes: WP_005033882.1

99. GTP cyclohydrolase I, EC 3.5.4.16
   GTP + H2O → 2-Amino-4-hydroxy-6-(erythro-1,2,3-trihydroxypropyl)dihydropteridine triphosphate + Formate + H+  (cytosol)
   Genes: WP_005031977.1 or WP_005032479.1 or WP_005038128.1

100. Dihydroneopterin triphosphate pyrophosphatase, EC 3.6.1.67
   2-Amino-4-hydroxy-6-(erythro-1,2,3-trihydroxypropyl)dihydropteridine triphosphate + H2O → Dihydroneopterin monophosphate + H+ + Diphosphate  (cytosol)
   Genes: WP_005033282.1

101. Dihydroneopterin monophosphate dephosphorylase, EC 3.6.1.-
   Dihydroneopterin monophosphate + H2O → Dihydroneopterin + Phosphate  (cytosol)
   Genes: WP_005033282.1

102. Dihydroneopterin aldolase reversible, EC 4.1.2.25
   Dihydroneopterin ⇌ 6-hydroxymethyl dihydropterin + Glycolaldehyde  (cytosol)
   Genes: WP_026939259.1

103. 6-hydroxymethyl-dihydropterin pyrophosphokinase, EC 2.7.6.3
   6-hydroxymethyl dihydropterin + ATP → 6-hydroxymethyl-dihydropterin pyrophosphate + AMP + H+  (cytosol)
   Genes: WP_005031979.1

104. GTP cyclohydrolase II (25drapp), EC 3.5.4.25
   GTP + 3 H2O → 2,5-Diamino-6-(ribosylamino)-4-(3H)-pyrimidinone 5'-phosphate + Formate + 2 H+ + Diphosphate  (cytosol)
   Genes: WP_005037859.1 or WP_052572508.1

105. Diaminohydroxyphosphoribosylaminopryrimidine deaminase (25drapp), EC 3.5.4.26
   2,5-Diamino-6-(ribosylamino)-4-(3H)-pyrimidinone 5'-phosphate + H+ + H2O → 5-Amino-6-(5'-phosphoribosylamino)uracil + Ammonium  (cytosol)
   Genes: WP_084053602.1

106. 5-amino-6-(5-phosphoribosylamino)uracil reductase, EC 1.1.1.193
   5-Amino-6-(5'-phosphoribosylamino)uracil + H+ + NADPH → 5-Amino-6-(5'-phosphoribitylamino)uracil + NADP+  (cytosol)
   Genes: WP_084053602.1

107. Pyrimidine phosphatase, EC 3.1.3.-
   5-Amino-6-(5'-phosphoribitylamino)uracil + H2O → 4-(1-D-Ribitylamino)-5-aminouracil + Phosphate  (cytosol)

108. GTP diphosphokinase, EC 2.7.6.5
   ATP + GTP → AMP + Guanosine 3'-diphosphate 5'-triphosphate + H+  (cytosol)
   Genes: WP_005032427.1 or WP_005034384.1

109. Guanosine 3'-diphosphate 5'-triphosphate 3'-diphosphatase, EC 3.1.7.2
   Guanosine 3'-diphosphate 5'-triphosphate + H2O → GTP + Diphosphate  (cytosol)
   Genes: WP_005032427.1 or WP_005033854.1

110. Hydroxymethylpyrimidine kinase (ATP), EC 2.7.1.49
   4-Amino-5-hydroxymethyl-2-methylpyrimidine + ATP → 4-Amino-2-methyl-5-phosphomethylpyrimidine + ADP + H+  (cytosol)
   Genes: WP_005037876.1

111. 1-hydroxy-2-methyl-2-(E)-butenyl 4-diphosphate reductase (ipdp), EC 1.17.1.2
   H+ + 1-hydroxy-2-methyl-2-(E)-butenyl 4-diphosphate + NADH → H2O + Isopentenyl diphosphate + NAD+  (cytosol)
   Genes: WP_005033932.1 or WP_005035355.1

112. Lipoyl(octanoyl) transferase
   H+ + Octanoyl-ACP (n-C8:0ACP) → Acyl carrier protein + Octanoate (protein bound)  (cytosol)
   Genes: WP_005031377.1

113. 3-methyl-2-oxobutanoate hydroxymethyltransferase, EC 2.1.2.11
   3-Methyl-2-oxobutanoate + H2O + 5,10-Methylenetetrahydrofolate → 2-Dehydropantoate + 5,6,7,8-Tetrahydrofolate  (cytosol)
   Genes: WP_005036056.1

114. 2-dehydropantoate 2-reductase, EC 1.1.1.169
   2-Dehydropantoate + H+ + NADPH → NADP+ + (R)-Pantoate  (cytosol)
   Genes: WP_005032604.1 or WP_005037245.1

115. NAD diphosphatase, EC 3.6.1.9
   H2O + NAD+ → AMP + 2 H+ + NMN  (cytosol)
   Genes: WP_026938898.1

116. NAD kinase, EC 2.7.1.23
   ATP + NAD+ → ADP + H+ + NADP+  (cytosol)
   Genes: WP_084053203.1

117. NAD synthase (nh3), EC 6.3.1.5
   ATP + Deamino-NAD+ + Ammonium → AMP + H+ + NAD+ + Diphosphate  (cytosol)
   Genes: WP_005033714.1

118. Nmn hydrolysis, EC 3.1.3.5
   H2O + NMN → Phosphate + N Ribosylnicotinamide C11H15N2O5  (extracellular space)
   Genes: WP_005032402.1

119. Nicotinamidase, EC 3.5.1.19
   H2O + Nicotinamide → Nicotinate + Ammonium  (cytosol)
   Genes: WP_005035216.1

120. Ribosylnicotinamide kinase, EC 2.7.1.22
   ATP + N Ribosylnicotinamide C11H15N2O5 → ADP + H+ + NMN  (cytosol)
   Genes: WP_005037133.1

121. Tyrosine lyase, EC 4.1.99.19
   S-Adenosyl-L-methionine + NADPH + L-Tyrosine → P-Cresol + 5'-Deoxyadenosine + Dehydroglycine + H+ + L-Methionine + NADP+  (cytosol)
   Genes: WP_005037886.1